Protein biosynthesis > ribosome biogenesis > rRNA biosynthesis > rRNA transcription > rDNA transcriptional regulator (MAS2)
Beta vulgaris, MapMan bin assignment (PLAZA 5.0)

Identifier: 17.1.1.1.3
Parent bin: Protein biosynthesis > ribosome biogenesis > rRNA biosynthesis > rRNA transcription

Genes assigned to this bin (1):
- EL10Ac5g10556
